# Lipomyces tetrasporus NRRL Y-11562 v1.0 (Liptetr1)

Carbohydrate-active enzymes of this genome, by CAZy family (JGI protein ids).
Taxonomy ID: 54092
Lineage: cellular organisms; Eukaryota; Opisthokonta; Fungi; Dikarya; Ascomycota; saccharomyceta; Saccharomycotina; Lipomycetes; Lipomycetales; Lipomycetaceae; Lipomyces
PMID: 38638323
Glycoside Hydrolases (GH) in 113 proteins; GlycosylTransferases (GT) in 87 proteins; Carbohydrate Esterases (CE) in 4 proteins; Auxiliary Activitys (AA) in 24 proteins; Carbohydrate-Binding Modules (CBM) in 20 proteins

GH1 (1): 545525
GH2 (3): 555676; 196023; 297907
GH3 (5): 517931; 575507; 372484; 543077; 312575
GH5 (8): 575383; 538146; 451921; 530978; 496548; 185555; 463016; 544229
GH12 (1): 563250
GH13 (17): 517418; 559281; 525345; 548184; 540153; 349494; 279822; 509418; 495890; 507092; 555965; 549729; 549130; 547507; 81561; 321315; 315560
GH13+GH133 (1): 516218
GH15 (2): 544047; 537884
GH16 (3): 274486; 540643; 451356
GH17 (3): 540674; 538936; 535283
GH18 (4): 530605; 531053; 550366; 548685
GH18+CBM19 (1): 363923
GH27 (2): 516732; 91380
GH31 (6): 405111; 456830; 546577; 553622; 458836; 465067
GH32 (3): 509070; 527935; 460821
GH32+CBM38 (5): 188909; 405036; 465590; 547901; 524802
GH33 (1): 571900
GH35 (1): 327093
GH36 (11): 525002; 550569; 526178; 568610; 516564; 199972; 465522; 542224; 335100; 547091; 579050
GH37 (1): 560924
GH38 (1): 538220
GH47 (4): 526028; 297784; 547875; 536962
GH49 (1): 508721
GH63 (1): 511670
GH65 (1): 571483
GH71+CBM24+CBM24+CBM24+CBM24 (1): 556371
GH72 (3): 547655; 534450; 535505
GH76 (4): 60641; 568046; 406053; 544590
GH78 (2): 580171; 524742
GH81 (2): 505652; 537827
GH85 (1): 537675
GH89 (1): 568448
GH93 (1): 573990
GH114 (1): 81837
GH125 (1): 459187
GH132 (2): 526479; 456736
GH172 (3): 549608; 547720; 509716
GHnc (1): 524854
GT1 (5): 275523; 168856; 541505; 559685; 543925
GT2 (9): 530225; 506893; 529603; 464508; 246845; 468651; 525586; 531261; 540246
GT3 (1): 536485
GT4 (5): 544485; 529306; 525770; 506532; 525568
GT8 (4): 540161; 523439; 536158; 504310
GT8+GT64 (1): 525992
GT15 (7): 531726; 451328; 552116; 458685; 539615; 544277; 536130
GT20 (3): 541410; 529020; 526069
GT21 (1): 532534
GT22 (4): 2258; 528933; 538140; 533243
GT24 (1): 528591
GT25 (2): 563142; 554581
GT32 (6): 554056; 524692; 464090; 538809; 521659; 544763
GT33 (1): 530561
GT34 (5): 303406; 521989; 538793; 327504; 538791
GT35 (1): 527260
GT39 (3): 518325; 533134; 542769
GT41 (1): 529742
GT48 (1): 458572
GT50 (1): 534390
GT57 (2): 538017; 541100
GT58 (1): 537571
GT59 (1): 526036
GT62 (3): 523377; 463333; 529157
GT66 (1): 542627
GT69 (1): 539287
GT76 (1): 541509
GT90 (1): 544088
GTnc (13): 548300; 215890; 405038; 548167; 529132; 517013; 506863; 98283; 463847; 539244; 545182; 548168; 549181
CE4 (3): 547196; 535564; 249696
AA1 (10): 385282; 516105; 556449; 457295; 109593; 496505; 576024; 405941; 539526; 552916
AA2 (2): 526133; 546607
AA3 (4): 386298; 543998; 517434; 568299
AA6 (3): 504522; 531884; 531882
AA9 (1): 506365
AA9+CBM1 (1): 258649
CBM18+CBM18+CBM18+AA5 (1): 540362
CBM18+CBM18+CE4 (1): 458924
CBM18+GH16 (1): 454778
CBM21 (1): 153714
CBM32+CBM32+AA5 (2): 520806; 509650
CBM48 (3): 532272; 520875; 527294
CBM48+GH13 (1): 547224
CBM50 (1): 276132
CBM66 (1): 544356